Organism: Crocosphaera watsonii WH 8501. Proteins placed by automatic annotation (unreviewed entries).

Sub-pathway: L-glutamate 5-semialdehyde from L-glutamate
Step 1 of 2: glutamate 5-kinase (EC 2.7.2.11). Genes: proB (CwatDRAFT_3087, Q4C2Q6)
  L-glutamate + ATP = L-glutamyl 5-phosphate + ADP [RHEA:14877]
Step 2 of 2: glutamate-5-semialdehyde dehydrogenase (EC 1.2.1.41). Genes: proA (CwatDRAFT_1414, Q4BY57), proA (CwatDRAFT_5093, Q4C6K8)
  L-glutamate 5-semialdehyde + phosphate + NADP(+) = L-glutamyl 5-phosphate + NADPH + H(+) [RHEA:19541]

Sub-pathway: L-proline from L-glutamate 5-semialdehyde
Step 1 of 1: pyrroline-5-carboxylate reductase (EC 1.5.1.2). Genes: proC (CwatDRAFT_4835, Q4C649)
  L-proline + NADP(+) = (S)-1-pyrroline-5-carboxylate + NADPH + 2 H(+) [RHEA:14109]
  L-proline + NAD(+) = (S)-1-pyrroline-5-carboxylate + NADH + 2 H(+) [RHEA:14105]

Pathway: L-proline biosynthesis (amino-acid biosynthesis) in Crocosphaera watsonii WH 8501.
